L-valine degradation in Cryptotermes secundus

Class: Amino-acid degradation. Proteins placed by automatic annotation (unreviewed entries).

Member: 3-hydroxyisobutyrate dehydrogenase (EC 1.1.1.31). Genes: HIBADH (B7P43_G15001, A0A2J7Q6L8)
  3-hydroxy-2-methylpropanoate + NAD(+) = 2-methyl-3-oxopropanoate + NADH + H(+) [RHEA:17681]
Member: 3-hydroxyisobutyryl-CoA hydrolase (EC 3.1.2.4). Genes: hibch_1 (B7P43_G05532, A0A2J7RN60)
  3-hydroxy-2-methylpropanoyl-CoA + H2O = 3-hydroxy-2-methylpropanoate + CoA + H(+) [RHEA:20888]
